A KEGG organism pathway
Organism: Corynebacterium occultum (Prokaryotes > Bacteria > Actinomycetota > Corynebacterium)
Derived from the reference map by orthology, which does not show that the pathway is active here.

[Reaction sequence 1 (genes listed for only part of it)]
(1) L-Aspartate => 4-Phospho-L-aspartate. ATP + L-Aspartate <=> ADP + 4-Phospho-L-aspartate (R00480, EC 2.7.2.4). Catalysed by aspartate kinase: lysC (COCCU_01450).
(2) 4-Phospho-L-aspartate => L-Aspartate 4-semialdehyde. L-Aspartate 4-semialdehyde + Orthophosphate + NADP+ <=> 4-Phospho-L-aspartate + NADPH + H+ (R02291, EC 1.2.1.11). Catalysed by aspartate-semialdehyde dehydrogenase: asd (COCCU_01455).
(3) L-Aspartate 4-semialdehyde <=> L-Homoserine. L-Homoserine + NAD+ <=> L-Aspartate 4-semialdehyde + NADH + H+ (R01773, EC 1.1.1.3). Catalysed by homoserine dehydrogenase: hom (COCCU_05620). Alternatively: L-Homoserine + NADP+ <=> L-Aspartate 4-semialdehyde + NADPH + H+ (R01775, EC 1.1.1.3). Catalysed by homoserine dehydrogenase: hom.
(4) L-Homoserine <=> O-Succinyl-L-homoserine. Succinyl-CoA + L-Homoserine <=> CoA + O-Succinyl-L-homoserine (R01777, EC 2.3.1.46). Catalysed by homoserine O-acetyltransferase/O-succinyltransferase: metX1 (COCCU_02860), metX2 (COCCU_09820).
(5) O-Succinyl-L-homoserine => L-Cystathionine. O-Succinyl-L-homoserine + L-Cysteine <=> L-Cystathionine + Succinate (R03260, EC 2.5.1.48). Catalysed by cystathionine gamma-synthase: metB (COCCU_10910).
(6) From the product of step 3: L-Homoserine => O-Phospho-L-homoserine. ATP + L-Homoserine <=> ADP + O-Phospho-L-homoserine (R01771, EC 2.7.1.39). Catalysed by homoserine kinase: thrB (COCCU_05625).
(7) O-Phospho-L-homoserine => L-Cystathionine. Reaction R13363. No gene is listed for this step.
(8) L-Cystathionine => L-Homocysteine. L-Cystathionine + H2O <=> L-Homocysteine + Ammonia + Pyruvate (R01286, EC 4.4.1.13). Catalysed by cysteine-S-conjugate beta-lyase: patB (COCCU_10125).
(9) L-Homocysteine => L-Methionine. 5-Methyltetrahydropteroyltri-L-glutamate + L-Homocysteine <=> Tetrahydropteroyltri-L-glutamate + L-Methionine (R04405, EC 2.1.1.14). Catalysed by 5-methyltetrahydropteroyltriglutamate--homocysteine methyltransferase: metE (COCCU_00130), xecA1 (COCCU_09270).

[Reaction sequence 2]
(1) L-Serine <=> O-Acetyl-L-serine. L-Serine + Acetyl-CoA <=> O-Acetyl-L-serine + CoA (R00586, EC 2.3.1.30). Catalysed by serine O-acetyltransferase: cysE (COCCU_11410).
(2) O-Acetyl-L-serine + Hydrogen sulfide => L-Cysteine. O-Acetyl-L-serine + Hydrogen sulfide <=> L-Cysteine + Acetate (R00897, EC 2.5.1.47). Catalysed by cysteine synthase: cysK1 (COCCU_11405).

[Reaction sequence 3 (genes listed for only part of it)]
(1) L-Methionine => S-Adenosyl-L-methionine. Orthophosphate + Diphosphate + S-Adenosyl-L-methionine <=> ATP + L-Methionine + H2O (R00177, EC 2.5.1.6). Catalysed by S-adenosylmethionine synthetase: metK (COCCU_07830).
(2) S-Adenosyl-L-methionine => S-Adenosyl-L-homocysteine. S-Adenosyl-L-methionine + DNA cytosine <=> S-Adenosyl-L-homocysteine + 5-Methylcytosine in DNA (R04858, EC 2.1.1.37). Catalysed by DNA (cytosine-5)-methyltransferase 1: ydiO (COCCU_04010).
(3) S-Adenosyl-L-homocysteine => L-Homocysteine. S-Adenosyl-L-homocysteine + H2O <=> Adenosine + L-Homocysteine (R00192, EC 3.13.2.1). Catalysed by adenosylhomocysteinase: ahcY (COCCU_03365).
(4) L-Serine + L-Homocysteine => L-Cystathionine. Reaction R01290. No gene is listed for this step.

[Further reactions]
S-Adenosylmethioninamine => 5'-Methylthioadenosine. S-Adenosylmethioninamine + Putrescine <=> 5'-Methylthioadenosine + Spermidine (R01920, EC 2.5.1.16). Catalysed by spermidine synthase: speE (COCCU_12145).
5'-Methylthioadenosine => 5-Methylthio-D-ribose. 5'-Methylthioadenosine + H2O <=> Adenine + 5-Methylthio-D-ribose (R01401, EC 3.2.2.9). Catalysed by adenosylhomocysteine nucleosidase: mtnN (COCCU_12650).
5'-Methylthioadenosine => S-Methyl-5-thio-D-ribose 1-phosphate. 5'-Methylthioadenosine + Orthophosphate <=> Adenine + S-Methyl-5-thio-D-ribose 1-phosphate (R01402, EC 2.4.2.28). Catalysed by purine-nucleoside/S-methyl-5'-thioadenosine phosphorylase / adenosine deaminase: yfiH (COCCU_09390).
S-Adenosyl-L-homocysteine => S-Ribosyl-L-homocysteine. S-Adenosyl-L-homocysteine + H2O <=> S-Ribosyl-L-homocysteine + Adenine (R00194, EC 3.2.2.9). Catalysed by adenosylhomocysteine nucleosidase: mtnN.
Methanethiol => L-Methionine. O-Acetyl-L-homoserine + Methanethiol <=> L-Methionine + Acetate (R00651, EC 2.5.1.49). Catalysed by O-acetylhomoserine (thiol)-lyase: metZ (COCCU_02865).
L-Homoserine => O-Acetyl-L-homoserine. Acetyl-CoA + L-Homoserine <=> CoA + O-Acetyl-L-homoserine (R01776, EC 2.3.1.31). Catalysed by homoserine O-acetyltransferase/O-succinyltransferase: metX1, metX2.
O-Acetyl-L-homoserine => L-Homocysteine. O-Acetyl-L-homoserine + Hydrogen sulfide <=> L-Homocysteine + Acetate (R01287, EC 2.5.1.49). Catalysed by O-acetylhomoserine (thiol)-lyase: metZ.
O-Acetyl-L-homoserine => L-Homocysteine. O-Acetyl-L-homoserine + Thiosulfate + Thioredoxin + H+ <=> L-Homocysteine + Sulfite + Thioredoxin disulfide + Acetate (R02026). Catalysed by cystathionine gamma-synthase: metB; O-acetylhomoserine (thiol)-lyase: metZ.
O-Acetyl-L-homoserine => L-Cystathionine. O-Acetyl-L-homoserine + L-Cysteine <=> L-Cystathionine + Acetate (R03217, EC 2.5.1.48). Catalysed by cystathionine gamma-synthase: metB.
O-Succinyl-L-homoserine => 2-Oxobutanoate. O-Succinyl-L-homoserine + H2O <=> 2-Oxobutanoate + Succinate + Ammonia (R00999, EC 2.5.1.48). Catalysed by cystathionine gamma-synthase: metB.
2-Oxobutanoate <=> (S)-2-Aminobutanoate. (S)-2-Aminobutanoate + 2-Oxoglutarate <=> 2-Oxobutanoate + L-Glutamate (R10991, EC 2.6.1.42). Catalysed by branched-chain amino acid aminotransferase: ilvE1 (COCCU_09590).
O-Succinyl-L-homoserine => L-Homocysteine. O-Succinyl-L-homoserine + Hydrogen sulfide <=> L-Homocysteine + Succinate (R01288, EC 2.5.1.48). Catalysed by cystathionine gamma-synthase: metB.
L-Cysteine <=> Pyruvate. L-Cysteine + H2O <=> Hydrogen sulfide + Pyruvate + Ammonia (R00782, EC 4.4.1.13). Catalysed by cysteine-S-conjugate beta-lyase: patB.
Mercaptopyruvate => Pyruvate. Mercaptopyruvate + Thioredoxin <=> Hydrogen sulfide + Pyruvate + Thioredoxin disulfide (R03105, EC 2.8.1.2). Catalysed by thiosulfate/3-mercaptopyruvate sulfurtransferase: sseA1 (COCCU_03040), sseA2 (COCCU_11895), COCCU_12470.
L-Cystine => Thiocysteine. L-Cystine + H2O <=> Pyruvate + Ammonia + Thiocysteine (R02408, EC 4.4.1.13). Catalysed by cysteine-S-conjugate beta-lyase: patB.
L-Serine => Dehydroalanine. L-Serine <=> Dehydroalanine + H2O (R00590, EC 4.3.1.17). Catalysed by L-serine dehydratase: sdaA (COCCU_08010).
O-Phospho-L-serine <=> 3-Phosphonooxypyruvate. O-Phospho-L-serine + 2-Oxoglutarate <=> 3-Phosphonooxypyruvate + L-Glutamate (R04173, EC 2.6.1.52). Catalysed by phosphoserine aminotransferase: serC (COCCU_03740).
3-Phosphonooxypyruvate <=> 3-Phospho-D-glycerate. 3-Phospho-D-glycerate + NAD+ <=> 3-Phosphonooxypyruvate + NADH + H+ (R01513, EC 1.1.1.95). Catalysed by D-3-phosphoglycerate dehydrogenase / 2-oxoglutarate reductase: serA (COCCU_06155).
O-Phospho-L-serine => L-Cysteine. O-Phospho-L-serine + Hydrogen sulfide <=> L-Cysteine + Orthophosphate (R07274, EC 2.5.1.47). Catalysed by cysteine synthase: cysK1.
(2R)-3-Sulfolactate <=> 3-Sulfopyruvate. (2R)-3-Sulfolactate + NAD+ <=> 3-Sulfopyruvate + NADH + H+ (R07136, EC 1.1.1.37). Catalysed by malate dehydrogenase: mdh (COCCU_10660).

The pathway described above: Cysteine and methionine metabolism - Corynebacterium occultum
KEGG pathway cok00270
Class: Metabolism > Amino acid metabolism

[Modules complete in this genome]
Cysteine biosynthesis, serine => cysteine (M00021)
Methionine biosynthesis, aspartate => homoserine => methionine (M00017)
